Hypericibacter-adhaerens (paromita98/RECONSTRUCTION-OF-GENOME-SCALE-METABOLIC-MODEL): L-leucine biosynthesis
Organism: Hypericibacter adhaerens
10 reactions and 8 genes.

reaction | equation | compartment | EC | gene rule | PMID
(2R,3S)-3-methylmalate:NAD+ oxidoreductase | NAD + D-erythro-3-Methylmalate => CO2 + NADH + 2-Oxobutyrate | cytosol | 1.1.1.85 | NZ_CP042582_1_3213903_3212848 or NZ_CP042582_1_5079755_5080801 or NZ_CP042582_1_5257440_5256337 | -
L-Leucine:2-oxoglutarate aminotransferase | 2-Oxoglutarate + L-Leucine <=> L-Glutamate + 4MOP | cytosol | 2.6.1.42 | NZ_CP042582_1_1066852_1067685 | -
L-Valine:2-oxoglutarate aminotransferase | 2-Oxoglutarate + L-Valine <=> L-Glutamate + 3-Methyl-2-oxobutanoate | cytosol | 2.6.1.42 | NZ_CP042582_1_1066852_1067685 | -
L-Isoleucine:2-oxoglutarate aminotransferase | 2-Oxoglutarate + L-Isoleucine <=> L-Glutamate + 3MOP | cytosol | 2.6.1.42 | NZ_CP042582_1_1066852_1067685 | -
acetyl-CoA:3-methyl-2-oxobutanoate C-acetyltransferase (thioester-hydrolysing, carboxymethyl-forming) | H2O + Acetyl-CoA + 3-Methyl-2-oxobutanoate => H+ + CoA + 2-Isopropylmalate | cytosol | 2.3.3.13, 4.1.3.12 | NZ_CP042582_1_1380575_1382086 or NZ_CP042582_1_3322678_3324336 | -
2-Isopropylmalate hydro-lyase | 2-Isopropylmalate <=> H2O + 2-Isopropylmaleate | cytosol | 4.2.1.33 | NZ_CP042582_1_5258157_5257540 and NZ_CP042582_1_5263565_5262156 | -
3-Isopropylmalate hydro-lyase | 3-Isopropylmalate <=> H2O + 2-Isopropylmaleate | cytosol | 4.2.1.33 | NZ_CP042582_1_5258157_5257540 and NZ_CP042582_1_5263565_5262156 | -
3-isopropylmalate dehydratase | 2-Isopropylmalate <=> 3-Isopropylmalate | cytosol | 4.2.1.33 | NZ_CP042582_1_5258157_5257540 and NZ_CP042582_1_5263565_5262156 | -
3-Isopropylmalate:NAD+ oxidoreductase | NAD + 3-Isopropylmalate <=> H+ + NADH + 2-isopropyl-3-oxosuccinate | cytosol | 1.1.1.85 | NZ_CP042582_1_3213903_3212848 or NZ_CP042582_1_5079755_5080801 or NZ_CP042582_1_5257440_5256337 | -
3-isopropylmalate dehydrogenase | NAD + 3-Isopropylmalate => CO2 + NADH + 4MOP | cytosol | 1.1.1.85 | NZ_CP042582_1_3213903_3212848 or NZ_CP042582_1_5079755_5080801 or NZ_CP042582_1_5257440_5256337 | -

Genes: NZ_CP042582_1_3213903_3212848, NZ_CP042582_1_5079755_5080801, NZ_CP042582_1_5257440_5256337, NZ_CP042582_1_1066852_1067685, NZ_CP042582_1_1380575_1382086, NZ_CP042582_1_3322678_3324336, NZ_CP042582_1_5258157_5257540, NZ_CP042582_1_5263565_5262156